Pathway: Homologous recombination - Aquirufa antheringensis
KEGG pathway aanh03440
Organism: Aquirufa antheringensis (Prokaryotes > Bacteria > Bacteroidota > Aquirufa)
Genes are placed on KEGG's reference pathway by orthology. The organism may not use every step.
Class: Genetic Information Processing > Replication and repair

Homologous recombination (HR) is essential for the accurate repair of DNA double-strand breaks (DSBs), potentially lethal lesions. HR takes place in the late S-G2 phase of the cell cycle and involves the generation of a single-stranded region of DNA, followed by strand invasion, formation of a Holliday junction, DNA synthesis using the intact strand as a template, branch migration and resolution. It is investigated that RecA/Rad51 family proteins play a central role. The breast cancer susceptibility protein Brca2 and the RecQ helicase BLM (Bloom syndrome mutated) are tumor suppressors that maintain genome integrity, at least in part, through HR.

Genes
* recA (G9X63_00010): recombinase RecA [K03553]
* polA (G9X63_00545): DNA polymerase I [K02335; EC 2.7.7.7]
* recG (G9X63_01715): ATP-dependent DNA helicase RecG [K03655; EC 5.6.2.4]
* dnaN (G9X63_03270): DNA polymerase III subunit beta [K02338; EC 2.7.7.7]
* ssb (G9X63_04445): single-stranded DNA-binding protein [K03111]
* recJ (G9X63_05765): single-stranded-DNA-specific exonuclease RecJ [K07462; EC 3.1.-.-]
* recF (G9X63_05955): DNA replication and repair protein RecF [K03629]
* G9X63_06555: 3'-5' exonuclease [K02342; EC 2.7.7.7]
* ruvB (G9X63_06900): Holliday junction branch migration DNA helicase RuvB [K03551; EC 5.6.2.4]
* priA (G9X63_07770): primosomal protein N' [K04066; EC 5.6.2.4]
* G9X63_08300: DNA polymerase III subunit gamma/tau [K02343; EC 2.7.7.7]
* recR (G9X63_09365): recombination protein RecR [K06187]
* dnaE (G9X63_09930): DNA polymerase III subunit alpha [K02337; EC 2.7.7.7]
* ruvC (G9X63_10250): crossover junction endodeoxyribonuclease RuvC [K01159; EC 3.1.21.10]
* ruvA (G9X63_10935): Holliday junction branch migration protein RuvA [K03550]
